# Alanine, aspartate and glutamate metabolism - Musa acuminata (dessert banana)
KEGG pathway mus00250
Organism: Musa acuminata (dessert banana) (Eukaryotes > Plants > Monocots > Banana family)
Projected from a reference pathway through KEGG orthologs, so not all of it need apply to this organism.
Class: Metabolism > Amino acid metabolism

GABA (gamma-Aminobutyrate) shunt (module M00027, complete in this genome)
1) L-Glutamate => 4-Aminobutanoate. L-Glutamate <=> 4-Aminobutanoate + CO2 (R00261, EC 4.1.1.15). Catalysed by glutamate decarboxylase: 103990848, 103995822, 103991481, 103995270, 103982275.
2) 4-Aminobutanoate <=> Succinate semialdehyde. 4-Aminobutanoate + Pyruvate <=> Succinate semialdehyde + L-Alanine (R10178, EC 2.6.1.96). Catalysed by 4-aminobutyrate---pyruvate transaminase: 103983705.
3) Succinate semialdehyde => Succinate. Succinate semialdehyde + NAD+ + H2O <=> Succinate + NADH + H+ (R00713, EC 1.2.1.24). Catalysed by succinate-semialdehyde dehydrogenase, mitochondrial: 103986300.

Further reactions
* L-Glutamate <=> Ammonia + 2-Oxoglutarate. L-Glutamate + NAD+ + H2O <=> 2-Oxoglutarate + Ammonia + NADH + H+ (R00243, EC 1.4.1.3). Catalysed by glutamate dehydrogenase (NAD(P)+): 103975873, 103975692, 103983785.
* L-Glutamine + 2-Oxoglutarate => L-Glutamate. 2 L-Glutamate + NAD+ <=> L-Glutamine + 2-Oxoglutarate + NADH + H+ (R00093, EC 1.4.1.14). Catalysed by glutamate synthase (NADH): 103980032, 103996064, 103992734.
* L-Glutamate <=> Ammonia + 2-Oxoglutarate. L-Glutamate + NADP+ + H2O <=> 2-Oxoglutarate + Ammonia + NADPH + H+ (R00248, EC 1.4.1.3, 1.4.1.4). Catalysed by glutamate dehydrogenase (NAD(P)+): 103975873, 103975692, 103983785; glutamate dehydrogenase (NADP+): 103993783, 103972920.
* L-Glutamate => L-Glutamine. ATP + L-Glutamate + Ammonia <=> ADP + Orthophosphate + L-Glutamine (R00253, EC 6.3.1.2). Catalysed by glutamine synthetase: 103990854, 103972884, 103985224, 103998224, 103977579, 103979305, 103998157, 103995811, 103977726.
* L-Glutamine => Ammonia + L-Glutamate. L-Glutamine + H2O <=> L-Glutamate + Ammonia (R00256, EC 6.3.5.5). Catalysed by carbamoyl-phosphate synthase large subunit: 103978783; carbamoyl-phosphate synthase small subunit: 103988507.
* L-Glutamine => Carbamoyl phosphate. 2 ATP + L-Glutamine + HCO3- + H2O <=> 2 ADP + Orthophosphate + L-Glutamate + Carbamoyl phosphate (R00575, EC 6.3.5.5). Catalysed by carbamoyl-phosphate synthase large subunit: 103978783; carbamoyl-phosphate synthase small subunit: 103988507.
* 2-Oxoglutaramate => 2-Oxoglutarate. 2-Oxoglutaramate + H2O <=> 2-Oxoglutarate + Ammonia (R00269, EC 3.5.1.3). Catalysed by omega-amidase: 103991078, 103987616.
* L-Glutamine => D-Glucosamine 6-phosphate. L-Glutamine + D-Fructose 6-phosphate <=> L-Glutamate + D-Glucosamine 6-phosphate (R00768, EC 2.6.1.16). Catalysed by glutamine---fructose-6-phosphate transaminase (isomerizing): 103973584.
* L-Glutamine => 5-Phosphoribosylamine. 5-Phosphoribosylamine + Diphosphate + L-Glutamate <=> L-Glutamine + 5-Phospho-alpha-D-ribose 1-diphosphate + H2O (R01072, EC 2.4.2.14). Catalysed by amidophosphoribosyltransferase: 103979118, 103981798, 103973759.
* (S)-1-Pyrroline-5-carboxylate <=> L-Glutamate. (S)-1-Pyrroline-5-carboxylate + NAD+ + 2 H2O <=> L-Glutamate + NADH + H+ (R00707, EC 1.2.1.88). Catalysed by 1-pyrroline-5-carboxylate dehydrogenase: 103973704.
* (S)-1-Pyrroline-5-carboxylate <=> L-Glutamate. (S)-1-Pyrroline-5-carboxylate + NADP+ + 2 H2O <=> L-Glutamate + NADPH + H+ (R00708, EC 1.2.1.88). Catalysed by 1-pyrroline-5-carboxylate dehydrogenase: 103973704.
* L-Alanine <=> Pyruvate. L-Alanine + 2-Oxoglutarate <=> Pyruvate + L-Glutamate (R00258, EC 2.6.1.2). Catalysed by alanine transaminase: 103968605, 103970769, 103976115; glutamate--glyoxylate aminotransferase: 103994683, 103989410.
* L-Alanine => Pyruvate. L-Alanine + Glyoxylate <=> Pyruvate + Glycine (R00369, EC 2.6.1.44). Catalysed by alanine-glyoxylate transaminase / (R)-3-amino-2-methylpropionate-pyruvate transaminase: 103968632, 103994815, 103989682, 103984267; alanine-glyoxylate transaminase / serine-glyoxylate transaminase / serine-pyruvate transaminase: 103992375, 103996370; glutamate--glyoxylate aminotransferase: 103994683, 103989410.
* 2-Oxosuccinamate => Oxaloacetate. 2-Oxosuccinamate + H2O <=> Oxaloacetate + Ammonia (R00348, EC 3.5.1.3). Catalysed by omega-amidase: 103991078, 103987616.
* L-Aspartate <=> Oxaloacetate. L-Aspartate + 2-Oxoglutarate <=> Oxaloacetate + L-Glutamate (R00355, EC 2.6.1.1). Catalysed by aspartate aminotransferase, chloroplastic: 103989864; aspartate aminotransferase, cytoplasmic: 103980913, 103992797; aspartate aminotransferase, mitochondrial: 103987825.
* L-Aspartate => Oxaloacetate. L-Aspartate + H2O + Oxygen <=> Oxaloacetate + Ammonia + Hydrogen peroxide (R00357, EC 1.4.3.16). Catalysed by L-aspartate oxidase: 103968766.
* L-Asparagine => L-Aspartate. L-Asparagine + H2O <=> L-Aspartate + Ammonia (R00485, EC 3.5.1.1). Catalysed by L-asparaginase / beta-aspartyl-peptidase: 103998919, 103994660, 103989416, 103974512.
* L-Aspartate <=> L-Asparagine. ATP + L-Aspartate + L-Glutamine + H2O <=> AMP + Diphosphate + L-Asparagine + L-Glutamate (R00578, EC 6.3.5.4). Catalysed by asparagine synthase (glutamine-hydrolysing): 103998001, 103996943, 103986184.
* L-Aspartate => N6-(1,2-Dicarboxyethyl)-AMP. GTP + IMP + L-Aspartate <=> GDP + Orthophosphate + N6-(1,2-Dicarboxyethyl)-AMP (R01135, EC 6.3.4.4). Catalysed by adenylosuccinate synthase: 103974214, 103990335.
* N6-(1,2-Dicarboxyethyl)-AMP => Fumarate. N6-(1,2-Dicarboxyethyl)-AMP <=> Fumarate + AMP (R01083, EC 4.3.2.2). Catalysed by adenylosuccinate lyase: 103993921.
* L-Aspartate => N-Carbamoyl-L-aspartate. Carbamoyl phosphate + L-Aspartate <=> Orthophosphate + N-Carbamoyl-L-aspartate (R01397, EC 2.1.3.2). Catalysed by aspartate carbamoyltransferase catalytic subunit: 103980012.
* L-Aspartate => N-(L-Arginino)succinate. ATP + L-Citrulline + L-Aspartate <=> AMP + Diphosphate + N-(L-Arginino)succinate (R01954, EC 6.3.4.5). Catalysed by argininosuccinate synthase: 103976610.
* N-(L-Arginino)succinate => Fumarate. N-(L-Arginino)succinate <=> Fumarate + L-Arginine (R01086, EC 4.3.2.1). Catalysed by argininosuccinate lyase: 103970448.

Modules complete in this genome
* GABA (gamma-Aminobutyrate) shunt (M00027)
